D-alanine biosynthesis in Celerinatantimonas diazotrophica

Class: Amino-acid biosynthesis. Proteins placed by automatic annotation (unreviewed entries).

Sub-pathway: D-alanine from L-alanine
Step 1 of 1: alanine racemase (EC 5.1.1.1). Genes: EV690_3439 (A0A4R1J7J5)
  L-alanine = D-alanine [RHEA:20249]
